# Coenzyme metabolism > molybdenum cofactor biosynthesis > precursor Z biosynthesis

Organism: Davidia involucrata
Source: MapMan bin assignment (PLAZA 5.0)

Coenzyme metabolism > molybdenum cofactor biosynthesis > precursor Z biosynthesis > cyclic pyranopterin monophosphate synthase (CNX2) (1):
- Dinv43939

Coenzyme metabolism > molybdenum cofactor biosynthesis > precursor Z biosynthesis > accessory protein (CNX3) (1):
Dinv22299

Identifier: 7.1.1
Parent bin: Coenzyme metabolism > molybdenum cofactor biosynthesis
Child terms with annotated genes: Coenzyme metabolism > molybdenum cofactor biosynthesis > precursor Z biosynthesis > cyclic pyranopterin monophosphate synthase (CNX2) (1); Coenzyme metabolism > molybdenum cofactor biosynthesis > precursor Z biosynthesis > accessory protein (CNX3) (1)
